Organism: Actinidia chinensis
Source: PlantRegMap
Method: promoter scan with the factor's binding motif, no further support

Genes with the motif in their promoter (236):
Achn000071 Achn007891 Achn010601 Achn013141 Achn014711 Achn015791 Achn016161 Achn016291 Achn016551 Achn018961 Achn019041 Achn019851 Achn020221 Achn021611 Achn022891 Achn023431 Achn023511 Achn023711 Achn027601 Achn029181 Achn029971 Achn032211 Achn033501 Achn039451 Achn040901
Achn044961 Achn046471 Achn047351 Achn047391 Achn047811 Achn048901 Achn049931 Achn052361 Achn052991 Achn055041 Achn057081 Achn057141 Achn057571 Achn057781 Achn057811 Achn064331 Achn064851 Achn065161 Achn065541 Achn069331 Achn076471 Achn077101 Achn081461 Achn082471 Achn088501
Achn092531 Achn092901 Achn093401 Achn101011 Achn103161 Achn103661 Achn104411 Achn104891 Achn105491 Achn105851 Achn108401 Achn111181 Achn111471 Achn112251 Achn114791 Achn114871 Achn115061 Achn118501 Achn118981 Achn120851 Achn121471 Achn121731 Achn122051 Achn124131 Achn125461
Achn127331 Achn133841 Achn136651 Achn137161 Achn141191 Achn141661 Achn141681 Achn147731 Achn148941 Achn150221 Achn151761 Achn153821 Achn154891 Achn160711 Achn161931 Achn162661 Achn163441 Achn164451 Achn164831 Achn167621 Achn167651 Achn169761 Achn171331 Achn173031 Achn173101
Achn173311 Achn174971 Achn180711 Achn180831 Achn183381 Achn183741 Achn184221 Achn184621 Achn185701 Achn187191 Achn187601 Achn190351 Achn191771 Achn197421 Achn197851 Achn198201 Achn198471 Achn201321 Achn201511 Achn205291 Achn206701 Achn206901 Achn209451 Achn212771 Achn213381
Achn216581 Achn219381 Achn221171 Achn225601 Achn230211 Achn231241 Achn232641 Achn232711 Achn237421 Achn240021 Achn241111 Achn241681 Achn248121 Achn249981 Achn251881 Achn253541 Achn256251 Achn256901 Achn257281 Achn260251 Achn262901 Achn265991 Achn267061 Achn267461 Achn267751
Achn271211 Achn273751 Achn279531 Achn280401 Achn280681 Achn281241 Achn281251 Achn282381 Achn284531 Achn285651 Achn286501 Achn286561 Achn287451 Achn288811 Achn295381 Achn295501 Achn297941 Achn299461 Achn302161 Achn304221 Achn306521 Achn309651 Achn310951 Achn312581 Achn312831
Achn313081 Achn317261 Achn318091 Achn318581 Achn318761 Achn321661 Achn323251 Achn323931 Achn324561 Achn324861 Achn326701 Achn326861 Achn327361 Achn328061 Achn328981 Achn329131 Achn329611 Achn329881 Achn330511 Achn331521 Achn331591 Achn332891 Achn333711 Achn334611 Achn337151
Achn338621 Achn338651 Achn339261 Achn339531 Achn340221 Achn340271 Achn344231 Achn345371 Achn345811 Achn347781 Achn350031 Achn350831 Achn351921 Achn354401 Achn356431 Achn357001 Achn357061 Achn360821 Achn361161 Achn361561 Achn364971 Achn366081 Achn366231 Achn368181 Achn368191
Achn374721 Achn376611 Achn378431 Achn378781 Achn379211 Achn381541 Achn381881 Achn383401 Achn386751 Achn389731 Achn390871

Regulon: Achn103181 targets
